L-phenylalanine degradation in Gallaecimonas xiamenensis 3-C-1

Class: Amino-acid degradation. Proteins placed by automatic annotation (unreviewed entries).

Sub-pathway: acetoacetate and fumarate from L-phenylalanine
Step 1 of 6: phenylalanine 4-monooxygenase (EC 1.14.16.1). Genes: phhA (B3C1_05240, K2J088)
  (6R)-L-erythro-5,6,7,8-tetrahydrobiopterin + L-phenylalanine + O2 = (4aS,6R)-4a-hydroxy-L-erythro-5,6,7,8-tetrahydrobiopterin + L-tyrosine [RHEA:20273]
